Organism: Pseudolysinimonas yzui. Proteins placed by automatic annotation (unreviewed entries).

Sub-pathway: D-glyceraldehyde 3-phosphate and glycerone phosphate from D-glucose
Step 2 of 4: glucose-6-phosphate isomerase (EC 5.3.1.9). Genes: pgi (GCM10011600_07830, A0A8J3GP06)
  alpha-D-glucose 6-phosphate = beta-D-fructose 6-phosphate [RHEA:11816]
Step 3 of 4: 6-phosphofructokinase (EC 2.7.1.11). Genes: pfkA (GCM10011600_28270, A0A8J3GSZ8)
  beta-D-fructose 6-phosphate + ATP = beta-D-fructose 1,6-bisphosphate + ADP + H(+) [RHEA:16109]
Step 4 of 4: fructose-bisphosphate aldolase (EC 4.1.2.13). Genes: fba (GCM10011600_19170, A0A8J3GRH2)
  beta-D-fructose 1,6-bisphosphate = D-glyceraldehyde 3-phosphate + dihydroxyacetone phosphate [RHEA:14729]

Sub-pathway: D-glyceraldehyde 3-phosphate from glycerone phosphate
Step 1 of 1: triose-phosphate isomerase (EC 5.3.1.1). Genes: tpiA (GCM10011600_07760, A0A8J3GNZ8)
  D-glyceraldehyde 3-phosphate = dihydroxyacetone phosphate [RHEA:18585]

Sub-pathway: pyruvate from D-glyceraldehyde 3-phosphate
Step 2 of 5: phosphoglycerate kinase (EC 2.7.2.3). Genes: pgk (GCM10011600_07750, A0A8J3GNY4)
  (2R)-3-phosphoglycerate + ATP = (2R)-3-phospho-glyceroyl phosphate + ADP [RHEA:14801]
Step 3 of 5: phosphoglycerate mutase (2,3-diphosphoglycerate-dependent) (EC 5.4.2.11); phosphoglycerate mutase (2,3-diphosphoglycerate-independent) (EC 5.4.2.12). Genes: gpm (GCM10011600_20830, A0A8J3GRV2)
  (2R)-2-phosphoglycerate = (2R)-3-phosphoglycerate [RHEA:15901]
Step 4 of 5: phosphopyruvate hydratase (EC 4.2.1.11). Genes: eno (GCM10011600_19580, A0A8J3GRE4)
  (2R)-2-phosphoglycerate = phosphoenolpyruvate + H2O [RHEA:10164]
Step 5 of 5: pyruvate kinase (EC 2.7.1.40). Genes: GCM10011600_07550 (A0A8J3GNX4)
  pyruvate + ATP = phosphoenolpyruvate + ADP + H(+) [RHEA:18157]

Pathway: glycolysis (carbohydrate degradation) in Pseudolysinimonas yzui.
